GMP biosynthesis in Haloarcula amylolytica JCM 13557

Class: Purine metabolism. Proteins placed by automatic annotation (unreviewed entries).

Sub-pathway: GMP from XMP (L-Gln route)
Step 1 of 1: GMP synthase (glutamine-hydrolyzing) (EC 6.3.5.2). Genes: guaAA (C442_17505, M0KAA9), guaAB (C442_11751, M0KFZ4)
  XMP + L-glutamine + ATP + H2O = GMP + L-glutamate + AMP + diphosphate + 2 H(+) [RHEA:11680]
